Coenzyme A biosynthesis in Bordetella trematum

Class: Cofactor biosynthesis. Proteins placed by automatic annotation (unreviewed entries).

Sub-pathway: CoA from (R)-pantothenate
Step 1 of 5: pantothenate kinase (EC 2.7.1.33). Genes: baf (SAMEA3906487_01369, A0A157SFF0)
  (R)-pantothenate + ATP = (R)-4'-phosphopantothenate + ADP + H(+) [RHEA:16373]
Step 3 of 5: phosphopantothenoylcysteine decarboxylase (EC 4.1.1.36); phosphopantothenate--cysteine ligase (CTP) (EC 6.3.2.5). Genes: coaBC (SAMEA3906487_02748, A0A157SLL4)
  N-[(R)-4-phosphopantothenoyl]-L-cysteine + H(+) = (R)-4'-phosphopantetheine + CO2 [RHEA:16793]
  (R)-4'-phosphopantothenate + L-cysteine + CTP = N-[(R)-4-phosphopantothenoyl]-L-cysteine + CMP + diphosphate + H(+) [RHEA:19397]
Step 4 of 5: pantetheine-phosphate adenylyltransferase (EC 2.7.7.3). Genes: coaD (SAMEA3906487_01853, A0A157SGQ9)
  (R)-4'-phosphopantetheine + ATP + H(+) = 3'-dephospho-CoA + diphosphate [RHEA:19801]
Step 5 of 5: dephospho-CoA kinase (EC 2.7.1.24). Genes: coaE (SAMEA3906487_00789, A0A157SCB6)
  3'-dephospho-CoA + ATP = ADP + CoA + H(+) [RHEA:18245]
